EMBL GEMs Pseudorhodoplanes sinuspersici RIPI110: Amino acids and related molecules
Organism: Pseudorhodoplanes sinuspersici RIPI110
9 reactions and 6 genes.
The model file names no subsystems; reactions are grouped by the subsystem or pathway that their identifiers have in BiGG, VMH, KEGG or MetaCyc, so a group may be only a fragment of its pathway.

- (R)-2,3-Dihydroxy-3-methylpentanoate → H2O + R 2 Oxo 3 methylpentanoate in the cytosol. Dihydroxy acid dehydratase  2 3 dihydroxy 3 methylpentanoate, encoded by WP_086088767.1.
- H2O + L-Isoleucine + NAD+ ⇌ H+ + NADH + Ammonium + R 2 Oxo 3 methylpentanoate in the cytosol. Isoleucine dehydrogenase (EC 1.4.1.20, 1.4.1.9), no gene assigned.
- Reduced glutathione + H2O ⇌ Cys-Gly + L-Glutamate in the extracellular space. Gamma glutamyltransferase (EC 3.4.19, 3.4.19.13), encoded by WP_086088208.1.
- D-erythro-1-(Imidazol-4-yl)glycerol 3-phosphate + H+ → H2O + 3-(Imidazol-4-yl)-2-oxopropyl phosphate in the cytosol. Imidazoleglycerol phosphate dehydratase (EC 4.2.1.19), encoded by WP_086087436.1.
- L-Glutamate + 3-(Imidazol-4-yl)-2-oxopropyl phosphate → 2-Oxoglutarate + H+ + L-Histidinol phosphate in the cytosol. Histidinol phosphate transaminase (EC 2.6.1.9), encoded by WP_086091367.1.
- 2-Oxoglutarate + L Ornithine → L-Glutamate + L-Glutamate 5-semialdehyde in the cytosol. Ornithine transaminase (EC 2.6.1.13), encoded by WP_086089777.1.
- N2-Acetyl-L-ornithine + L-Glutamate ⇌ N-Acetyl-L-glutamate + L Ornithine in the cytosol. Ornithine transacetylase (EC 2.3.1.35), no gene assigned.
- Carbamoyl phosphate + L Ornithine ⇌ L-Citrulline + H+ + Phosphate in the cytosol. Ornithine carbamoyltransferase (EC 2.1.3.3), encoded by WP_086087079.1.
- L-Cysteate → CO2 + Taurine in the cytosol. Sulfinoalanine decarboxylase (EC 4.1.1.15, 4.1.1.29), no gene assigned.